Pathway: Glycine, serine and threonine metabolism - Bordetella trematum
KEGG pathway btrm00260
Organism: Bordetella trematum (Prokaryotes > Bacteria > Betaproteobacteria > Bordetella)
Projected from a reference pathway through KEGG orthologs, so not all of it need apply to this organism.
Only part of this genome's gene assignments is listed here.
Class: Metabolism > Amino acid metabolism

Serine is derived from 3-phospho-D-glycerate, an intermediate of glycolysis, and glycine is derived from serine. Threonine is an essential amino acid, which animals cannot synthesize. In bacteria and plants, threonine is derived from aspartate.

Threonine biosynthesis, aspartate => homoserine => threonine (module M00018, complete in this genome):
1. L-Aspartate => 4-Phospho-L-aspartate. ATP + L-Aspartate <=> ADP + 4-Phospho-L-aspartate (R00480, EC 2.7.2.4). Catalysed by aspartate kinase: ask (SAMEA390648700054).
2. 4-Phospho-L-aspartate => L-Aspartate 4-semialdehyde. L-Aspartate 4-semialdehyde + Orthophosphate + NADP+ <=> 4-Phospho-L-aspartate + NADPH + H+ (R02291, EC 1.2.1.11). Catalysed by aspartate-semialdehyde dehydrogenase: asd (SAMEA390648703945).
3. L-Aspartate 4-semialdehyde <=> L-Homoserine. L-Homoserine + NAD+ <=> L-Aspartate 4-semialdehyde + NADH + H+ (R01773, EC 1.1.1.3). Catalysed by homoserine dehydrogenase: hom (SAMEA390648703721). Alternatively: L-Homoserine + NADP+ <=> L-Aspartate 4-semialdehyde + NADPH + H+ (R01775, EC 1.1.1.3). Catalysed by homoserine dehydrogenase: hom.
4. L-Homoserine => O-Phospho-L-homoserine. ATP + L-Homoserine <=> ADP + O-Phospho-L-homoserine (R01771, EC 2.7.1.39). Catalysed by homoserine kinase type II: thrB (SAMEA390648703960).
5. O-Phospho-L-homoserine => L-Threonine. O-Phospho-L-homoserine + H2O <=> L-Threonine + Orthophosphate (R01466, EC 4.2.3.1). Catalysed by threonine synthase: thrC (SAMEA390648703720).

Ectoine biosynthesis, aspartate => ectoine (module M00033, complete in this genome):
1. L-Aspartate => 4-Phospho-L-aspartate. Reaction R00480 (ask), as in step 1 of module M00018.
2. 4-Phospho-L-aspartate => L-Aspartate 4-semialdehyde. Reaction R02291 (asd), as in step 2 of module M00018.
3. L-Aspartate 4-semialdehyde => L-2,4-Diaminobutanoate. L-Glutamate + L-Aspartate 4-semialdehyde <=> 2-Oxoglutarate + L-2,4-Diaminobutanoate (R06977, EC 2.6.1.76). Catalysed by diaminobutyrate-2-oxoglutarate transaminase: ectB (SAMEA390648704058).
4. L-2,4-Diaminobutanoate => N(gamma)-Acetyldiaminobutyrate. L-2,4-Diaminobutanoate + Acetyl-CoA <=> N(gamma)-Acetyldiaminobutyrate + CoA (R06978, EC 2.3.1.178). Catalysed by L-2,4-diaminobutyric acid acetyltransferase: ectA (SAMEA390648704059).
5. N(gamma)-Acetyldiaminobutyrate => Ectoine. N(gamma)-Acetyldiaminobutyrate <=> H2O + Ectoine (R06979, EC 4.2.1.108). Catalysed by L-ectoine synthase: ectC (SAMEA390648704057).

Serine biosynthesis, glycerate-3P => serine (module M00020, complete in this genome):
1. 3-Phospho-D-glycerate <=> 3-Phosphonooxypyruvate. 3-Phospho-D-glycerate + NAD+ <=> 3-Phosphonooxypyruvate + NADH + H+ (R01513, EC 1.1.1.95). Catalysed by D-3-phosphoglycerate dehydrogenase / 2-oxoglutarate reductase: serA_1 (SAMEA390648700843), serA4 (SAMEA390648703262), serA5 (SAMEA390648703306).
2. 3-Phosphonooxypyruvate <=> O-Phospho-L-serine. O-Phospho-L-serine + 2-Oxoglutarate <=> 3-Phosphonooxypyruvate + L-Glutamate (R04173, EC 2.6.1.52). Catalysed by phosphoserine aminotransferase: serC (SAMEA390648702934), pdxF (SAMEA390648703851).
3. O-Phospho-L-serine => L-Serine. O-Phospho-L-serine + H2O <=> L-Serine + Orthophosphate (R00582, EC 3.1.3.3). Catalysed by phosphoserine phosphatase: serB (SAMEA390648702502).

Glycine cleavage system (module M00621, complete in this genome):
1. Glycine + Lipoylprotein <=> [Protein]-S8-aminomethyldihydrolipoyllysine + CO2 (R03425, EC 1.4.4.2). Catalysed by glycine cleavage system P protein (glycine dehydrogenase): gcvP (SAMEA390648701788).
2. [Protein]-S8-aminomethyldihydrolipoyllysine + Tetrahydrofolate <=> Dihydrolipoylprotein + 5,10-Methylenetetrahydrofolate + Ammonia (R04125, EC 2.1.2.10). Catalysed by glycine cleavage system T protein (aminomethyltransferase): gcvT (SAMEA390648701786).
3. Dihydrolipoylprotein => Lipoylprotein. Dihydrolipoylprotein + NAD+ <=> Lipoylprotein + NADH + H+ (R03815, EC 1.8.1.4). Catalysed by dihydrolipoyl dehydrogenase: odhL (SAMEA390648702683), pdhD_1 (SAMEA390648703134), pdhD_2 (SAMEA390648703145), lpdA (SAMEA390648703483).
4. From the substrate of step 2: Glycine + Tetrahydrofolate => Ammonia + 5,10-Methylenetetrahydrofolate. Glycine + Tetrahydrofolate + NAD+ <=> 5,10-Methylenetetrahydrofolate + Ammonia + CO2 + NADH + H+ (R01221, EC 1.4.1.27). Catalysed by glycine cleavage system P protein (glycine dehydrogenase): gcvP; dihydrolipoyl dehydrogenase: odhL, pdhD_1, pdhD_2, lpdA; glycine cleavage system T protein (aminomethyltransferase): gcvT; glycine cleavage system H protein: gcvH (SAMEA390648701787).

Further reactions:
  Glycine <=> L-Serine. 5,10-Methylenetetrahydrofolate + Glycine + H2O <=> Tetrahydrofolate + L-Serine (R00945, EC 2.1.2.1). Catalysed by glycine hydroxymethyltransferase: glyA_1 (SAMEA390648700693), glyA_2 (SAMEA390648702939).
  L-Serine => Pyruvate. L-Serine <=> Pyruvate + Ammonia (R00220, EC 4.3.1.17, 4.3.1.19). Catalysed by L-serine dehydratase: tdcG (SAMEA390648704072); threonine dehydratase: tdcB_1 (SAMEA390648700203), ilvA_1 (SAMEA390648700851), psdht (SAMEA390648703286); L-serine/L-threonine ammonia-lyase: ilvA_2 (SAMEA390648703344).
  N(alpha)-Acetyl-L-2,4-diaminobutyrate => L-2,4-Diaminobutanoate. N(alpha)-Acetyl-L-2,4-diaminobutyrate + H2O <=> L-2,4-Diaminobutanoate + Acetate (R09801, EC 3.5.1.125). Catalysed by N2-acetyl-L-2,4-diaminobutanoate deacetylase: SAMEA390648703342.
  Ectoine => 5-Hydroxyectoine. Ectoine + 2-Oxoglutarate + Oxygen <=> 5-Hydroxyectoine + Succinate + CO2 (R08050, EC 1.14.11.55). Catalysed by ectoine hydroxylase: thpD_2 (SAMEA390648704056).
  (2S,3S)-2-Acetamido-3-hydroxy-4-aminobutyrate => 4-Amino-L-allothreonine. (2S,3S)-2-Acetamido-3-hydroxy-4-aminobutyrate + H2O <=> 4-Amino-L-allothreonine + Acetate (R13639, EC 3.5.1.125). Catalysed by N2-acetyl-L-2,4-diaminobutanoate deacetylase: SAMEA390648703342.
  L-Threonine <=> Glycine. L-Threonine <=> Glycine + Acetaldehyde (R00751, EC 4.1.2.48). Catalysed by threonine aldolase: ltaE (SAMEA390648702600).
  Glycine <=> L-Allothreonine. L-Allothreonine <=> Glycine + Acetaldehyde (R06171, EC 4.1.2.48). Catalysed by threonine aldolase: ltaE.
  L-Threonine => 2-Oxobutanoate. L-Threonine <=> 2-Oxobutanoate + Ammonia (R00996, EC 4.3.1.19). Catalysed by threonine dehydratase: tdcB_1, ilvA_1, psdht; L-serine/L-threonine ammonia-lyase: ilvA_2.
  D-Serine <=> Pyruvate. D-Serine <=> Pyruvate + Ammonia (R00221, EC 4.3.1.18). Catalysed by D-serine dehydratase: dsdA (SAMEA390648701980).
  L-Serine => Phosphatidylserine. CDP-diacylglycerol + L-Serine <=> CMP + Phosphatidylserine (R01800, EC 2.7.8.8). Catalysed by CDP-diacylglycerol---serine O-phosphatidyltransferase: pssA (SAMEA390648700208).
  L-Serine => L-Tryptophan. L-Serine + Indoleglycerol phosphate <=> L-Tryptophan + D-Glyceraldehyde 3-phosphate + H2O (R02722, EC 4.2.1.20). Catalysed by tryptophan synthase alpha chain: trpA_1 (SAMEA390648702551), trpA_2 (SAMEA390648703803); tryptophan synthase beta chain: trpB_1 (SAMEA390648702550), trpB_2 (SAMEA390648703802).
  D-Glycerate <=> Hydroxypyruvate. D-Glycerate + NAD+ <=> Hydroxypyruvate + NADH + H+ (R01388, EC 1.1.1.81). Catalysed by glyoxylate/hydroxypyruvate reductase: ghrA (SAMEA390648703041).
  D-Glycerate <=> Hydroxypyruvate. D-Glycerate + NADP+ <=> Hydroxypyruvate + NADPH + H+ (R01392, EC 1.1.1.79, 1.1.1.81). Catalysed by glyoxylate/hydroxypyruvate reductase: ghrA.
  D-Glycerate => 2-Phospho-D-glycerate. D-Glycerate + ATP <=> 2-Phospho-D-glycerate + ADP (R08572, EC 2.7.1.165). Catalysed by glycerate 2-kinase: garK (SAMEA390648700471).
  2-Phospho-D-glycerate <=> 3-Phospho-D-glycerate (R01518, EC 5.4.2.11). Catalysed by 2,3-bisphosphoglycerate-dependent phosphoglycerate mutase: gpmA (SAMEA390648701480); 2,3-bisphosphoglycerate-dependent phosphoglycerate mutase: gpmB (SAMEA390648702255).

Modules complete in this genome:
  Serine biosynthesis, glycerate-3P => serine (M00020)
  Ectoine biosynthesis, aspartate => ectoine (M00033)
  Threonine biosynthesis, aspartate => homoserine => threonine (M00018)
  Glycine cleavage system (M00621)
